Organism: Bos taurus

Receptors in cell-cell communication lists:
- ACKR2: listed by ConnectomeDB2025; inferred from the human pair; PMID 9405404
- CCR1: listed by ConnectomeDB2025; inferred from the human pair; PMID 11170631, 12381680, 9624164
- CCR3: listed by ConnectomeDB2025; inferred from the human pair; PMID 7594543
- CCR4: listed by ConnectomeDB2025; inferred from the human pair; PMID 8573157
- CCR5 (C-C chemokine receptor type 5): listed by ConnectomeDB2025; inferred from the human pair; PMID 11734558, 10477718, 11170631, 11700073, 8663314

Ligand: CCL3
Protein name: C-C motif chemokine 3